Lipid metabolism > lipid A biosynthesis > lipid-A-disaccharide synthase (LpxB)
Brassica oleracea, MapMan bin assignment (PLAZA 5.0)

Identifier: 5.6.4
Parent bin: Lipid metabolism > lipid A biosynthesis

Genes assigned to this bin (1):
- BolC7t41459H
